beta-Lactam resistance - Clostridium saccharobutylicum
KEGG pathway csb01501
Organism: Clostridium saccharobutylicum (Prokaryotes > Bacteria > Clostridia > Clostridium)
Genes are placed on KEGG's reference pathway by orthology. The organism may not use every step.
Class: Human Diseases > Drug resistance: antimicrobial

The beta-lactam antibiotics are the most widely used group of antibiotics, which exert their effect by interfering with the structural crosslinking of peptidoglycans in bacterial cell walls. Over the past decades, a rapid increase in the number of beta-lactam-resistant clinical isolates is observed. Bacterial resistance to beta-lactam antibiotics can be achieved by any of the following strategies: producing inactivating enzymes called beta-lactamases, altering the beta-lactam targets of penicillin-binding proteins (PBPs), reducing transport of beta-lactams into the periplasmic space via changes in porins, and using the mechanisms for exclusion of beta-lactams by way of efflux pumps. Resistance may result from intrinsic properties of organisms, through gene mutations, and through plasmid- and transposon-specified genes.

[Interactions and regulation (reference wiring, genes placed by orthology)]
* CLSA_c24430 [bla2]/CLSA_c36070 [bla2] inhibits beta-Lactam antibiotics.
* beta-Lactam antibiotics inhibits pbpA1, mrdA and the complex of nolG1/nolG2/nolG3 + mdtA/CLSA_c16380 [acrA]/CLSA_c37150 [acrA].
* beta-Lactam antibiotics indirectly activates oppA group (oppA, oppB, oppC, oppD, appF, CLSA_c03880 [oppA]).
* beta-Lactam antibiotics activates blaR/CLSA_c33340 [blaR1]/CLSA_c33660 [blaR1].
* blaR/CLSA_c33340 [blaR1]/CLSA_c33660 [blaR1] inhibits blaI/CLSA_c33350 [blaI].

[Genes]
* CLSA_c03880: extracellular solute-binding protein, family 5 [K15580]
* oppA (CLSA_c43980): oligopeptide-binding protein OppA [K15580]
* oppB (CLSA_c44020): oligopeptide transport system permease protein OppB [K15581]
* oppC (CLSA_c44010): oligopeptide transport system permease protein OppC [K15582]
* oppD (CLSA_c44000): oligopeptide transport ATP-binding protein OppD [K15583]
* appF (CLSA_c43990): oligopeptide transport ATP-binding protein AppF [K10823]
* CLSA_c33340: antirepressor regulating drug resistance, signal transduction N-terminal membrane component [K02172]
* CLSA_c33660: peptidase M56, BlaR1 [K02172]
* blaR (CLSA_c37610): regulatory protein BlaR1 [K02172]
* CLSA_c33350: transcriptional repressor, CopY family [K02171]
* blaI (CLSA_c37620): penicillinase repressor [K02171]
* CLSA_c16380: RND family efflux transporter, MFP subunit [K03585]
* CLSA_c37150: RND family efflux transporter, MFP subunit [K03585]
* mdtA (CLSA_c37550): multidrug resistance protein MdtA [K03585]
* nolG1 (CLSA_c16390): nodulation protein NolG [K18138]
* nolG2 (CLSA_c37160): nodulation protein NolG [K18138]
* nolG3 (CLSA_c37540): nodulation protein NolG [K18138]
* pbpA1 (CLSA_c11370): penicillin-binding protein 1A [K05366; EC 2.4.99.28, 3.4.16.4]
* mrdA (CLSA_c06150): penicillin-binding protein 2 [K05515; EC 3.4.16.4]
* CLSA_c24430: hypothetical protein [K17837; EC 3.5.2.6]
* CLSA_c36070: Zn-dependent hydrolase [K17837; EC 3.5.2.6]

[Related pathways]
* Peptidoglycan biosynthesis
